Benzoate degradation - Alterisphingorhabdus coralli
KEGG pathway acoa00362
Organism: Alterisphingorhabdus coralli (Prokaryotes > Bacteria > Alphaproteobacteria > Alterisphingorhabdus)
Genes are placed on KEGG's reference pathway by orthology. The organism may not use every step.
Only part of this genome's gene assignments is listed here.
Class: Metabolism > Xenobiotics biodegradation and metabolism

## Reactions
* cis,cis-Muconate <=> (S)-5-Oxo-2,5-dihydrofuran-2-acetate (R06989, EC 5.5.1.1). Catalysed by muconate cycloisomerase: RB602_01145.
* Cyclohexane-1-carboxylate => trans-4-Hydroxycyclohexanecarboxylate. Cyclohexane-1-carboxylate + 2 Reduced ferredoxin + Oxygen + 2 H+ <=> trans-4-Hydroxycyclohexanecarboxylate + 2 Oxidized ferredoxin + H2O (R13327, EC 1.14.15.40). Catalysed by ferredoxin, 2Fe-2S: RB602_06165.
* 3-Oxoadipyl-CoA => Succinyl-CoA + Acetyl-CoA. Succinyl-CoA + Acetyl-CoA <=> CoA + 3-Oxoadipyl-CoA (R00829, EC 2.3.1.174). Catalysed by 3-oxoadipyl-CoA thiolase: pcaF (RB602_01125).
* Acetoacetyl-CoA => Acetyl-CoA. 2 Acetyl-CoA <=> CoA + Acetoacetyl-CoA (R00238, EC 2.3.1.9). Catalysed by acetyl-CoA C-acetyltransferase: RB602_03790, RB602_06085.
